One subsystem of AGORA2 Mediterraneibacter massiliensis DSM 100837, a genome-scale metabolic model of Mediterraneibacter massiliensis DSM 100837, version 2.01: 4 reactions and 9 genes.
Reactions are grouped by the subsystem they have in other AGORA2 strains.

- (S)-propane-1,2-diol => H2O + Propanal in the cytoplasm. S Propane 1 2 diol dehydratase (EC 4.2.1.28), encoded by BN3282_RS06395 or BN3282_RS06390.
- 2-Oxobutanoate + CoA => Formate + Propanoyl-CoA in the cytoplasm. 2-Oxobutanoate formate lyase (EC 2.3.1.54), encoded by BN3282_RS08125 or BN3282_RS02990 or BN3282_RS03260 or BN3282_RS14455.
- ATP + Bicarbonate + Propanoyl-CoA => ADP + H+ + (S)-methylmalonyl-CoA(5-) + phosphate in the cytoplasm. Propionyl-CoA carboxylase (EC 6.4.1.3), encoded by BN3282_RS01630 or BN3282_RS12395.
- phosphate + Propanoyl-CoA => CoA + Propanoyl phosphate in the cytoplasm. Phosphate acetyltransferase (EC 2.3.1.8), encoded by BN3282_RS11425.

Subsystem: Propanoate metabolism